Organism: Stappia taiwanensis. Proteins placed by automatic annotation (unreviewed entries).

Sub-pathway: glutaryl-CoA from L-lysine
Step 6 of 6: dihydrolipoyllysine-residue succinyltransferase (EC 2.3.1.61). Genes: odhB (H1W37_15110, A0A838Y230)
  N(6)-[(R)-dihydrolipoyl]-L-lysyl-[protein] + succinyl-CoA = N(6)-[(R)-S(8)-succinyldihydrolipoyl]-L-lysyl-[protein] + CoA [RHEA:15213]

Pathway: L-lysine degradation via saccharopine pathway (amino-acid degradation) in Stappia taiwanensis.
